Biosynthesis of various plant secondary metabolites - Peribacillus psychrosaccharolyticus
KEGG pathway ppsr00999
Organism: Peribacillus psychrosaccharolyticus (Prokaryotes > Bacteria > Bacilli > Peribacillus)
Genes are placed on KEGG's reference pathway by orthology. The organism may not use every step.
Class: Metabolism > Biosynthesis of other secondary metabolites

Reactions:
- L-Methionine => S-Adenosyl-L-methionine. Orthophosphate + Diphosphate + S-Adenosyl-L-methionine <=> ATP + L-Methionine + H2O (R00177, EC 2.5.1.6). Catalysed by S-adenosylmethionine synthetase: I6J18_17945.
- cis-beta-D-Glucosyl-2-hydroxycinnamate => cis-2-Hydroxycinnamate. cis-beta-D-Glucosyl-2-hydroxycinnamate + H2O <=> cis-2-Hydroxycinnamate + D-Glucose (R04998, EC 3.2.1.21). Catalysed by beta-glucosidase: I6J18_00315; beta-glucosidase: I6J18_11030.
- 3-Dehydroshikimate => 3,5-Dehydroshikimate. 3-Dehydroshikimate + NADP+ <=> 3,5-Dehydroshikimate + NADPH + H+ (R12885, EC 1.1.1.25). Catalysed by shikimate dehydrogenase: aroE (I6J18_20210).
